A KEGG organism pathway
Organism: Streptomyces durmitorensis (Prokaryotes > Bacteria > Actinomycetota > Streptomyces)
Projected from a reference pathway through KEGG orthologs, so not all of it need apply to this organism.

Genes
- M4V62_14890: undecaprenyl/decaprenyl-phosphate alpha-N-acetylglucosaminyl 1-phosphate transferase [K02851; EC 2.7.8.33, 2.7.8.35]

This pathway is Exopolysaccharide biosynthesis - Streptomyces durmitorensis.
KEGG pathway sdur00543
Class: Metabolism > Glycan biosynthesis and metabolism

Extracellular polysaccharides or exopolysaccharides (EPS) are diverse macromolecules synthesized by microorganisms and secreted into the surrounding environment. Major parts of biofilms for bacterial communities are formed by exopolysaccharides, such as colonic acid, alginate, Psl polysaccharide, poly-N-acetyl-glucosamine and vibrio polysaccharide. Other examples of EPSs include amylovoran and stewartan in plant-pathogenic bacteria, as well as industrially used xanthan.
